# Cellular respiration > oxidative phosphorylation > cytochrome c oxidase complex > accessory assembly components > component COX11

Organism: Marchantia polymorpha
Source: MapMan bin assignment (MapMan store resource 538)

Genes assigned to this bin (1):
- mapoly0070s0059

Identifier: 2.4.5.3.1
Parent bin: Cellular respiration > oxidative phosphorylation > cytochrome c oxidase complex > accessory assembly components
